acyl carrier protein metabolism

Organism: Vitis vinifera
Source: GrapeCyc enzyme list, placed on PMN pathways by enzyme name (computationally predicted pathway/genome database)

Reaction steps:
1. all holo-acyl carrier proteins + H2O => 4'-phosphopantetheine + all apo-acyl carrier proteins + H+ (EC 3.1.4.14; 3.1.4.14-RXN)
   no enzyme is linked to this step in the database
   follows step 2
2. all apo-acyl carrier proteins + coenzyme A => adenosine 3',5'-bisphosphate + all holo-acyl carrier proteins + H+ (EC 2.7.8.7; HOLO-ACP-SYNTH-RXN)
   enzyme: holo-[acyl-carrier-protein] synthase, encoded by Vitvi01g02021, Vitvi09g00121, Vitvi13g00922, Vitvi19g02068

Genes (4): Vitvi01g02021, Vitvi09g00121, Vitvi13g00922, Vitvi19g02068

Identifier: PWY-6012
Synonyms: [acp] metabolism; ACP metabolism
Pathway class: Protein Modification
Evidence in the reference record: experimental

Summary (from the reference record of this pathway):
All polyketide synthases, fatty-acid synthases and non-ribosomal peptide synthases require post-translational modification of their constituent acyl-carrier-protein (ACP) domains to become catalytically active. The inactive apo-proteins are converted into their active holo-forms by transfer of the 4'-phosphopantetheine moiety of coenzyme A to the side chain hydroxy group of a conserved serine residue in each ACP domain. The human 4'-phosphopantetheinyl transferase enzyme can activate both the ACP domain of the human cytosolic multifunctional fatty acid synthase and that associated with human mitochondria as well as peptidyl-carrier and acyl-carrier proteins from prokaryotes [PMID 12815048]. In yeast, on the other hand, three different enzymes catalyze the activation of different ACP proteins. Removal of the 4-phosphopantetheinyl moiety from holo-ACP is carried out by EC 3.1.4.14, acyl carrier protein phosphodiesterase. The enzyme from E. coli has been characterized, and found not to be essential for growth. Its physiological role of is unknown [PMID 16107329].
